phosphatidylcholine biosynthesis I in Ascophyllum nodosum
Subsystem of 16bestgem Ascophyllum nodosum MALE, a genome-scale metabolic model of Ascophyllum nodosum. It holds 3 reactions and 8 genes.

1. ATP:choline phosphotransferase (CHOLINE-KINASE-RXN)
   choline + ATP => H+ + phosphocholine + ADP  (cytosol)
   Genes: (A_nodosum_M_contig193_5_4) or (A_nodosum_M_contig1329_17_1) or (A_nodosum_M_contig354_18_1)

2. CTP:choline-phosphate cytidylyltransferase (2.7.7.15-RXN)
   CTP + phosphocholine + H+ => CDP-choline + diphosphate  (cytosol)
   Genes: A_nodosum_M_contig359_13_1

3. diacylglycerol cholinephosphotransferase (RXN-5781)
   a 1,2-diacyl-sn-glycerol + CDP-choline <=> a phosphatidylcholine + CMP + H+  (cytosol)
   Genes: (A_nodosum_M_contig119_42_1) or (A_nodosum_M_contig2041_2_1) or (A_nodosum_M_contig916_37_1) or (A_nodosum_M_contig265_7_1)